MapMan bin: Lipid metabolism > fatty acid metabolism > acetyl-CoA generation > plastidial pyruvate dehydrogenase complex > E1 pyruvate dehydrogenase subcomplex > subunit alpha
Species: Chenopodium quinoa
Database: MapMan bin assignment (MapMan store resource 546)
Identifier: 5.1.2.2.1.1
Parent bin: Lipid metabolism > fatty acid metabolism > acetyl-CoA generation > plastidial pyruvate dehydrogenase complex > E1 pyruvate dehydrogenase subcomplex

Genes assigned to this bin (3):
- aur62016854-ra
- aur62041497-ra
- aur62038348-ra
